A KEGG organism pathway
Organism: Miniopterus natalensis (Natal long-fingered bat) (Eukaryotes > Animals > Mammals > Chiroptera)
Derived from the reference map by orthology, which does not show that the pathway is active here.

Reaction sequence 1
(1) D-Fructose 6-phosphate => D-Glucosamine 6-phosphate. L-Glutamine + D-Fructose 6-phosphate <=> L-Glutamate + D-Glucosamine 6-phosphate (R00768, EC 2.6.1.16). Catalysed by glutamine---fructose-6-phosphate transaminase (isomerizing): GFPT2 (107528434), GFPT1 (107545971).
(2) D-Glucosamine 6-phosphate => N-Acetyl-D-glucosamine 6-phosphate. Acetyl-CoA + D-Glucosamine 6-phosphate <=> CoA + N-Acetyl-D-glucosamine 6-phosphate (R02058, EC 2.3.1.4). Catalysed by glucosamine-phosphate N-acetyltransferase: GNPNAT1 (107525874).
(3) N-Acetyl-D-glucosamine 6-phosphate <=> N-Acetyl-alpha-D-glucosamine 1-phosphate (R08193, EC 5.4.2.3). Catalysed by phosphoacetylglucosamine mutase: PGM3 (107532838).
(4) N-Acetyl-alpha-D-glucosamine 1-phosphate => UDP-N-acetyl-alpha-D-glucosamine. UTP + N-Acetyl-alpha-D-glucosamine 1-phosphate <=> Diphosphate + UDP-N-acetyl-alpha-D-glucosamine (R00416, EC 2.7.7.23). Catalysed by UDP-N-acetylglucosamine/UDP-N-acetylgalactosamine diphosphorylase: UAP1 (107535107), UAP1L1 (107536176).

Reaction sequence 2
(1) alpha-D-Glucose => alpha-D-Glucose 6-phosphate. ATP + alpha-D-Glucose <=> ADP + alpha-D-Glucose 6-phosphate (R01786, EC 2.7.1.1, 2.7.1.2). Catalysed by hexokinase: HK3 (107525054), HK1 (107526031), HKDC1 (107526078), HK2 (107529247); glucokinase: GCK (107542054).
(2) alpha-D-Glucose 6-phosphate <=> D-Glucose 1-phosphate. D-Glucose 1-phosphate <=> alpha-D-Glucose 6-phosphate (R00959, EC 5.4.2.2). Catalysed by phosphoglucomutase: PGM1 (107533643); phosphoglucomutase / phosphopentomutase: PGM2 (107532100).
(3) D-Glucose 1-phosphate <=> UDP-glucose. UTP + D-Glucose 1-phosphate <=> Diphosphate + UDP-glucose (R00289, EC 2.7.7.9). Catalysed by UTP--glucose-1-phosphate uridylyltransferase: UGP2 (107545967).

Reaction sequence 3
(1) D-Mannose => D-Mannose 6-phosphate. ATP + D-Mannose <=> ADP + D-Mannose 6-phosphate (R01326, EC 2.7.1.1). Catalysed by hexokinase: HK3, HK1, HKDC1, HK2.
(2) D-Mannose 6-phosphate <=> D-Mannose 1-phosphate (R01818, EC 5.4.2.8). Catalysed by phosphomannomutase: PMM2 (107526813), PMM1 (107534977).
(3) D-Mannose 1-phosphate <=> GDP-mannose. GTP + D-Mannose 1-phosphate <=> Diphosphate + GDP-mannose (R00885, EC 2.7.7.13). Catalysed by mannose-1-phosphate guanylyltransferase: GMPPA (107524857), GMPPB (107529457).

Reaction sequence 4
(1) alpha-D-Galactose => alpha-D-Galactose 1-phosphate. ATP + alpha-D-Galactose <=> ADP + alpha-D-Galactose 1-phosphate (R01092, EC 2.7.1.6). Catalysed by galactokinase: GALK1 (107536640).
(2) alpha-D-Galactose 1-phosphate <=> UDP-alpha-D-galactose. UDP-glucose + alpha-D-Galactose 1-phosphate <=> D-Glucose 1-phosphate + UDP-alpha-D-galactose (R00955, EC 2.7.7.12). Catalysed by UDPglucose--hexose-1-phosphate uridylyltransferase: GALT (107545003).

Reaction sequence 5
(1) L-Fucose => L-Fucose 1-phosphate. ATP + L-Fucose <=> ADP + L-Fucose 1-phosphate (R03161, EC 2.7.1.52). Catalysed by fucokinase: FCSK (107524486).
(2) L-Fucose 1-phosphate <=> GDP-L-fucose. GTP + L-Fucose 1-phosphate <=> Diphosphate + GDP-L-fucose (R01951, EC 2.7.7.30). Catalysed by fucose-1-phosphate guanylyltransferase: FPGT (107540118).

Reaction sequence 6 (genes listed for only part of it)
(1) UDP-glucose => UDP-glucuronate. UDP-glucose + H2O + 2 NAD+ <=> UDP-glucuronate + 2 NADH + 2 H+ (R00286, EC 1.1.1.22). Catalysed by UDPglucose 6-dehydrogenase: UGDH (107532240).
(2) UDP-glucuronate => UDP-D-xylose. UDP-glucuronate <=> UDP-D-xylose + CO2 (R01384, EC 4.1.1.35). Catalysed by UDP-glucuronate decarboxylase: UXS1 (107544275).
(3) UDP-D-xylose <=> UDP-L-arabinose. Reaction R01473. No gene is listed for this step.

Further reactions
  N-Acetyl-alpha-D-galactosamine 1-phosphate <=> UDP-N-acetyl-D-galactosamine. UTP + N-Acetyl-alpha-D-galactosamine 1-phosphate <=> Diphosphate + UDP-N-acetyl-D-galactosamine (R10183, EC 2.7.7.83). Catalysed by UDP-N-acetylglucosamine/UDP-N-acetylgalactosamine diphosphorylase: UAP1, UAP1L1.
  N-Acetyl-D-glucosamine => N-Acetyl-D-glucosamine 6-phosphate. ATP + N-Acetyl-D-glucosamine <=> ADP + N-Acetyl-D-glucosamine 6-phosphate (R01201, EC 2.7.1.59). Catalysed by N-acetylglucosamine kinase: NAGK (107529284).
  D-Fructose 6-phosphate <=> D-Mannose 6-phosphate. D-Mannose 6-phosphate <=> D-Fructose 6-phosphate (R00772, EC 5.3.1.8). Catalysed by mannose-6-phosphate isomerase: MPI (107535176).
  UDP-glucose <=> UDP-alpha-D-galactose (R00291, EC 5.1.3.2). Catalysed by UDP-glucose 4-epimerase: GALE (107538449).
  D-Glucosamine 6-phosphate => D-Fructose 6-phosphate. D-Glucosamine 6-phosphate + H2O <=> D-Fructose 6-phosphate + Ammonia (R00765, EC 3.5.99.6). Catalysed by glucosamine-6-phosphate deaminase: GNPDA1 (107531502), GNPDA2 (107532465).
  Chitin => N-Acetyl-D-glucosamine. Chitin + H2O <=> N-Acetyl-D-glucosamine + Chitin (R01206, EC 3.2.1.14). Catalysed by chitinase: CHIT1 (107536135), CHIA (107545272), 107545276.
  N-Acetyl-D-glucosamine <=> N-Acetyl-D-mannosamine (R01207, EC 5.1.3.8). Catalysed by N-acylglucosamine 2-epimerase: RENBP (107538792).
  N-Acetyl-D-mannosamine => N-Acetyl-D-mannosamine 6-phosphate. ATP + N-Acetyl-D-mannosamine <=> ADP + N-Acetyl-D-mannosamine 6-phosphate (R02705, EC 2.7.1.60). Catalysed by bifunctional UDP-N-acetylglucosamine 2-epimerase / N-acetylmannosamine kinase: GNE (107544913).
  N-Acetyl-D-glucosamine 6-phosphate => D-Glucosamine 6-phosphate. N-Acetyl-D-glucosamine 6-phosphate + H2O <=> D-Glucosamine 6-phosphate + Acetate (R02059, EC 3.5.1.25). Catalysed by N-acetylglucosamine-6-phosphate deacetylase: AMDHD2 (107533365).
  D-Glucosamine => D-Glucosamine 6-phosphate. ATP + D-Glucosamine <=> ADP + D-Glucosamine 6-phosphate (R01961, EC 2.7.1.1). Catalysed by hexokinase: HK3, HK1, HKDC1, HK2.
  Chitin => Chitobiose. Chitin + H2O <=> Chitobiose + Chitin (R02334, EC 3.2.1.14). Catalysed by chitinase: CHIT1, CHIA, 107545276.
  Chitobiose => N-Acetyl-D-glucosamine. Chitobiose + H2O <=> 2 N-Acetyl-D-glucosamine (R00022, EC 3.2.1.52). Catalysed by hexosaminidase: HEXA (107528358), HEXB (107531222).
  alpha-D-Glucose 6-phosphate <=> beta-D-Fructose 6-phosphate (R02740, EC 5.3.1.9). Catalysed by glucose-6-phosphate isomerase: GPI (107543381).
  alpha-D-Glucose 6-phosphate <=> D-Fructose 6-phosphate (R13199, EC 5.3.1.9). Catalysed by glucose-6-phosphate isomerase: GPI.
  D-Fructose => D-Fructose 6-phosphate. ATP + D-Fructose <=> ADP + D-Fructose 6-phosphate (R00760, EC 2.7.1.1). Catalysed by hexokinase: HK3, HK1, HKDC1, HK2.
  N-Acetyl-D-galactosamine => N-Acetyl-alpha-D-galactosamine 1-phosphate. N-Acetyl-D-galactosamine + ATP <=> N-Acetyl-alpha-D-galactosamine 1-phosphate + ADP (R08967, EC 2.7.1.157). Catalysed by N-acetylgalactosamine kinase: GALK2 (107534872).

The pathway described above: Amino sugar and nucleotide sugar metabolism - Miniopterus natalensis (Natal long-fingered bat)
KEGG pathway mna00520
Class: Metabolism > Glycan biosynthesis and metabolism

Modules complete in this genome
  UDP-Glc biosynthesis, Glc => UDP-Glc (M00549)
  UDP-Gal biosynthesis, Gal => UDP-Gal (M00554)
  UDP-GlcNAc biosynthesis, eukaryotes, Fru-6P => UDP-GlcNAc (M00892)
  UDP-GlcNAc biosynthesis, GlcNAc => UDP-GlcNAc (M01003)
  GDP-Man biosynthesis, Man => GDP-Man (M01015)
  GDP-L-Fuc biosynthesis, L-Fuc => GDP-L-Fuc (M01001)
  GDP-Man biosynthesis, Fru-6P => GDP-Man (M01000)
